MapMan bin: Protein homeostasis > protein repair
Species: Brassica napus
Database: MapMan bin assignment (PLAZA 5.0)
Identifier: 19.5
Parent bin: Protein homeostasis
Child terms with annotated genes: Protein homeostasis > protein repair > protein-L-isoaspartate methyltransferase (4)

Protein homeostasis > protein repair > protein-L-isoaspartate methyltransferase (4):
- C03p66480
- A03p27720
- C03p33450
- A06p27570
